# Arhgef18
Organism: Rattus norvegicus (translated from human by orthology)
Identifier: A0A8I6ALJ4

Regulation collected from pathway and interaction resources:
1. Septin9 inhibits Arhgef18 [SIGNOR; PMID 15558029]
2. Signalling regulators without a cited paper, each activates Arhgef18: A6K571, Ktn1, Stk11 [KEGG]
3. A0A0G2JSI8 regulates transcription of Arhgef18 [HTRIdb; PMID 20610535]
4. Binding partners, no direction known: Dvl1 [SPIKE; PMID 18256687, 20810787]